Naphthalene degradation - Streptococcus pantholopis
KEGG pathway spat00626
Organism: Streptococcus pantholopis (Prokaryotes > Bacteria > Bacilli > Streptococcus)
Genes are placed on KEGG's reference pathway by orthology. The organism may not use every step.
Class: Metabolism > Xenobiotics biodegradation and metabolism

[Reactions]
  1-Hydroxymethylnaphthalene => 1-Naphthaldehyde. 1-Hydroxymethylnaphthalene + NAD+ <=> 1-Naphthaldehyde + NADH + H+ (R06917, EC 1.1.1.1). Catalysed by S-(hydroxymethyl)glutathione dehydrogenase / alcohol dehydrogenase: A0O21_10330; acetaldehyde dehydrogenase / alcohol dehydrogenase: A0O21_08025.
  (2-Naphthyl)methanol => 2-Naphthaldehyde. (2-Naphthyl)methanol + NAD+ <=> 2-Naphthaldehyde + NADH + H+ (R06927, EC 1.1.1.1). Catalysed by S-(hydroxymethyl)glutathione dehydrogenase / alcohol dehydrogenase: A0O21_10330; acetaldehyde dehydrogenase / alcohol dehydrogenase: A0O21_08025.
